Cysteine Metabolism in Saccharibacillus kuerlensis DSM 22868
Subsystem of EMBL GEMs Saccharibacillus kuerlensis DSM 22868, a genome-scale metabolic model of Saccharibacillus kuerlensis DSM 22868. It holds 13 reactions and 12 genes.
The model file names no subsystems; reactions are grouped by the subsystem or pathway that their identifiers have in BiGG, VMH, KEGG or MetaCyc, so a group may be only a fragment of its pathway.

1. Alanyl aminopeptidase (cys-gly), EC 3.4.13.18
   Cys-Gly + H2O → L-Cysteine + Glycine  (cytosol)
   Genes: WP_018975839.1 or WP_018977574.1

2. Cysteine synthase  Thiosulfate, EC 2.5.1.47, 2.5.1.49, 4.2.99.8
   O-Acetyl-L-serine + Reduced thioredoxin + Thiosulfate ⇌ Acetate + L-Cysteine + H+ + Sulfite + Oxidized thioredoxin  (cytosol)
   Genes: WP_018978497.1

3. Cysteine Desulfhydrase, EC 4.4.1.8
   L-Cysteine + H2O → Hydrogen sulfide + Ammonium + Pyruvate  (cytosol)
   Genes: WP_018975401.1

4. Cysteine synthase, EC 2.5.1.65
   O-Acetyl-L-serine + Hydrogen sulfide → Acetate + L-Cysteine + H+  (cytosol)
   Genes: WP_018977367.1 or WP_018978497.1

5. Cysteine desulfurase
   L-Cysteine → L-Alanine + Sulfur  (cytosol)
   Genes: WP_018975839.1

6. Cysteine transaminase, EC 2.6.1.3
   2-Oxoglutarate + L-Cysteine ⇌ L-Glutamate + Mercaptopyruvate  (cytosol)
   Genes: WP_018976239.1

7. Cysteine synthase, EC 2.5.1.47, 2.5.1.65
   O-Acetyl-L-serine + Hydrogen sulfide → Acetate + L-Cysteine  (cytosol)
   Genes: WP_018978497.1

8. Sulfate adenyltransferase, EC 2.7.7.4
   ATP + GTP + H2O + Sulfate → Adenosine 5'-phosphosulfate + GDP + Phosphate + Diphosphate  (cytosol)
   Genes: WP_018978370.1

9. Adenylyl-sulfate kinase, EC 2.7.1.25
   Adenosine 5'-phosphosulfate + ATP → ADP + H+ + 3'-Phosphoadenylyl sulfate  (cytosol)
   Genes: WP_018977472.1

10. Phosphoadenylyl-sulfate reductase (thioredoxin), EC 1.8.4.8
   3'-Phosphoadenylyl sulfate + Reduced thioredoxin → 2 H+ + Adenosine 3',5'-bisphosphate + Sulfite + Oxidized thioredoxin  (cytosol)
   Genes: WP_018976753.1 or WP_018978337.1

11. 3',5'-bisphosphate nucleotidase, EC 3.1.3.7
   H2O + Adenosine 3',5'-bisphosphate → AMP + Phosphate  (cytosol)

12. Serine O-acetyltransferase, EC 2.3.1.30
   Acetyl-CoA + L-Serine ⇌ O-Acetyl-L-serine + CoA  (cytosol)
   Genes: WP_018978389.1

13. O-acetyl-L-serine sulfhydrylase, EC 2.5.1.47
   O-Acetyl-L-serine + Thiosulfate → Acetate + S-Sulfo-L-cysteine  (cytosol)
   Genes: WP_018975033.1 or WP_018975401.1 or WP_018978497.1